Pathway: Streptomycin biosynthesis - Tolypothrix tenuis
KEGG pathway ttq00521
Organism: Tolypothrix tenuis (Prokaryotes > Bacteria > Cyanobacteriota > Tolypothrix)
The steps and any description are KEGG's general ones. This genome's genes are matched to them by orthology.
Class: Metabolism > Biosynthesis of other secondary metabolites

[dTDP-L-Rha biosynthesis, Glc-1P => dTDP-L-Rha (module M00793, complete in this genome)]
(1) D-Glucose 1-phosphate => dTDP-glucose. dTTP + D-Glucose 1-phosphate <=> Diphosphate + dTDP-glucose (R02328, EC 2.7.7.24). Catalysed by glucose-1-phosphate thymidylyltransferase: rfbA (NIES37_66390).
(2) dTDP-glucose => dTDP-4-oxo-6-deoxy-D-glucose. dTDP-glucose <=> dTDP-4-oxo-6-deoxy-D-glucose + H2O (R06513, EC 4.2.1.46). Catalysed by dTDP-glucose 4,6-dehydratase: NIES37_66380.
(3) dTDP-4-oxo-6-deoxy-D-glucose <=> dTDP-4-dehydro-beta-L-rhamnose (R06514, EC 5.1.3.13). Catalysed by dTDP-4-dehydrorhamnose 3,5-epimerase: NIES37_53040, NIES37_55530, NIES37_66400.
(4) dTDP-4-dehydro-beta-L-rhamnose => dTDP-L-rhamnose. dTDP-L-rhamnose + NADP+ <=> dTDP-4-dehydro-beta-L-rhamnose + NADPH + H+ (R02777, EC 1.1.1.133). Catalysed by dTDP-4-dehydrorhamnose reductase: NIES37_23700, NIES37_66410.

[Further reactions]
  D-Glucose 1-phosphate <=> D-Glucose 6-phosphate (R08639, EC 5.4.2.2). Catalysed by phosphoglucomutase: NIES37_33230.
  1D-myo-Inositol 3-phosphate => myo-Inositol. 1D-myo-Inositol 3-phosphate + H2O <=> myo-Inositol + Orthophosphate (R01187, EC 3.1.3.25). Catalysed by myo-inositol-1(or 4)-monophosphatase: NIES37_43430, NIES37_54780.
  D-Glucose => D-Glucose 6-phosphate. ATP + D-Glucose <=> ADP + D-Glucose 6-phosphate (R00299, EC 2.7.1.2). Catalysed by glucokinase: NIES37_62810; glucokinase: NIES37_11370, NIES37_42300.

[Other genes on the map]
  NIES37_32340

[Modules complete in this genome]
  dTDP-L-Rha biosynthesis, Glc-1P => dTDP-L-Rha (M00793)
